# Sesquiterpenoid and triterpenoid biosynthesis - Physcomitrium patens (spreading earthmoss)
KEGG pathway ppp00909
Organism: Physcomitrium patens (spreading earthmoss) (Eukaryotes > Plants > other Land plants > Mosses)
The steps and any description are KEGG's general ones. This genome's genes are matched to them by orthology.
Class: Metabolism > Metabolism of terpenoids and polyketides

Sesquiterpenoids (C15 terpenoids) are a group of terpenoids consisting of three isoprene units. They are derive from farnesyl diphosphate (FPP) and can be cyclized to produce various skeletal structures. Sesquiterpenoid biosynthesis begins with the loss of diphosphate from FPP under the action of sesquiterpene synthesis enzymes, generating an allylic cation that is highly susceptible to intramolecular attacks. Cyclization of the farnesyl cation may take place onto either of the remaining double bonds with the result that 6-, 10-, or 11-membered rings may be formed. Many sesquiterpenoids have been isolated from plants, fungi, marine organisms, and Streptomyces species. This map shows a few examples of acyclic and cyclic sesquiterpenoids.

## Reactions
- trans,trans-Farnesyl diphosphate => Presqualene diphosphate. 2 trans,trans-Farnesyl diphosphate <=> Diphosphate + Presqualene diphosphate (R00702, EC 2.5.1.21). Catalysed by farnesyl-diphosphate farnesyltransferase: 112280540, 112282546, 112281267.
- Presqualene diphosphate => Squalene. Presqualene diphosphate + NADPH + H+ <=> Diphosphate + Squalene + NADP+ (R02872, EC 2.5.1.21). Catalysed by farnesyl-diphosphate farnesyltransferase: 112280540, 112282546, 112281267.
- Squalene => (S)-2,3-Epoxysqualene. Squalene + Oxygen + [Reduced NADPH---hemoprotein reductase] <=> (S)-2,3-Epoxysqualene + [Oxidized NADPH---hemoprotein reductase] + H2O (R02874, EC 1.14.14.17). Catalysed by squalene monooxygenase: 112296106.
- (2E,6E)-Farnesol => 2-trans,6-trans-Farnesal. (2E,6E)-Farnesol + NAD+ <=> 2-trans,6-trans-Farnesal + NADH + H+ (R10412, EC 1.1.1.354). Catalysed by NAD+-dependent farnesol dehydrogenase: 112293999.
